MapMan bin: Vesicle trafficking > exocytic trafficking > Exocyst complex > component SEC8
Species: Oropetium thomaeum
Database: MapMan bin assignment (PLAZA 5.0)
Identifier: 22.5.1.5
Parent bin: Vesicle trafficking > exocytic trafficking > Exocyst complex

Genes assigned to this bin (1):
- Ot_Chr3_g26745
